Glycerol degradation via glycerol kinase pathway in Hyaloscypha hepaticicola

Class: Polyol metabolism. Proteins placed by automatic annotation (unreviewed entries).

Other members. Genes: NA56DRAFT_368739 (A0A2J6PKT8), NA56DRAFT_645095 (A0A2J6Q6E6)
